Urate degradation in Streptomyces showdoensis

Class: Purine metabolism. Proteins placed by automatic annotation (unreviewed entries).

Sub-pathway: (S)-allantoin from urate
Step 1 of 3: factor independent urate hydroxylase (EC 1.7.3.3). Genes: VO63_13925 (A0A2P2GQZ8)
  urate + O2 + H2O = 5-hydroxyisourate + H2O2 [RHEA:21368]
